L-arginine biosynthesis II (acetyl cycle)

Organism: Zea mays P39
Source: MaizeGDB_E2P2_P39 E2P2 pathway table (computationally predicted pathway/genome database)

Reactions in order:
1. acetyl-CoA + L-glutamate => N-acetyl-L-glutamate + coenzyme A + H+ (EC 2.3.1.1; N-ACETYLTRANSFER-RXN)
   enzyme: amino-acid N-acetyltransferase, encoded by Zm00040ab013550, Zm00040ab096600, Zm00040ab171550, Zm00040ab179980, Zm00040ab346940, Zm00040ab430090
2. N-acetyl-L-glutamate + ATP => N-acetylglutamyl-phosphate + ADP (EC 2.7.2.8; ACETYLGLUTKIN-RXN)
   enzyme: acetylglutamate kinase, encoded by Zm00040ab079510, Zm00040ab199110
   follows step 5
3. H+ + N-acetylglutamyl-phosphate + NADPH => N-acetyl-L-glutamate 5-semialdehyde + NADP+ + phosphate (EC 1.2.1.38; N-ACETYLGLUTPREDUCT-RXN)
   enzyme: N-acetyl-gamma-glutamyl-phosphate reductase, encoded by Zm00040ab054750
4. L-glutamate + N-acetyl-L-glutamate 5-semialdehyde <=> N-acetyl-L-ornithine + 2-oxoglutarate (EC 2.6.1.11; ACETYLORNTRANSAM-RXN)
   enzyme: acetylornithine transaminase, encoded by Zm00040ab282190, Zm00040ab282210
5. L-glutamate + N-acetyl-L-ornithine => N-acetyl-L-glutamate + L-ornithine (EC 2.3.1.35; GLUTAMATE-N-ACETYLTRANSFERASE-RXN)
   enzyme: glutamate N-acetyltransferase, encoded by Zm00040ab013550
6. 2 ATP + L-glutamine + hydrogen carbonate + H2O => L-glutamate + carbamoyl phosphate + 2 ADP + phosphate + 2 H+ (EC 6.3.5.5; CARBPSYN-RXN)
   enzyme: carbamoyl-phosphate synthase (glutamine-hydrolyzing), encoded by Zm00040ab170580, Zm00040ab201270, Zm00040ab269240, Zm00040ab380430
7. L-ornithine + carbamoyl phosphate <=> H+ + L-citrulline + phosphate (EC 2.1.3.3; ORNCARBAMTRANSFER-RXN)
   enzyme: ornithine carbamoyltransferase, encoded by Zm00040ab001570, Zm00040ab183620, Zm00040ab183640, Zm00040ab201090, Zm00040ab225230, Zm00040ab231320, Zm00040ab268980, Zm00040ab311200, Zm00040ab383840, Zm00040ab423930, Zm00040ab428550
   follows step 5
8. L-aspartate + L-citrulline + ATP => H+ + L-arginino-succinate + diphosphate + AMP (EC 6.3.4.5; ARGSUCCINSYN-RXN)
   enzyme: argininosuccinate synthase, encoded by Zm00040ab438070
9. L-arginino-succinate => L-arginine + fumarate (EC 4.3.2.1; ARGSUCCINLYA-RXN)
   enzyme: argininosuccinate lyase, encoded by Zm00040ab421200

Genes (28): Zm00040ab013550, Zm00040ab096600, Zm00040ab171550, Zm00040ab179980, Zm00040ab346940, Zm00040ab430090, Zm00040ab079510, Zm00040ab199110, Zm00040ab054750, Zm00040ab282190, Zm00040ab282210, Zm00040ab170580, Zm00040ab201270, Zm00040ab269240, Zm00040ab380430, Zm00040ab001570, Zm00040ab183620, Zm00040ab183640, Zm00040ab201090, Zm00040ab225230, Zm00040ab231320, Zm00040ab268980, Zm00040ab311200, Zm00040ab383840, Zm00040ab423930, Zm00040ab428550, Zm00040ab438070, Zm00040ab421200

Identifier: ARGSYNBSUB-PWY
Pathway class: L-arginine Biosynthesis
Linked pathways: L-glutamate -> L-glutamate Biosynthesis
Evidence in the reference record: computational

Summary (from the reference record of this pathway):
In bacteria, fungi and plants, arginine is synthesized from ornithine. Ornithine can be formed either from the liner pathway (arginine biosynthesis I (via L-ornithine)), or from the cyclic pathway (depicted here). In the linear pathway, acetylornithine deacetylase (NAOD) is required for releasing ornithine from acetylornithine. NAOD activity has not been reported in plants. In the cyclic pathway, acetylornithine:N-acetylglutamate actyltransferase is required for releasing ornithine from acetylornithine. Arabidopsis homologs have been identified for catalyzing each of the steps in arginine biosynthesis. Yet, none has been demonstrated with enzyme activity experimentally.
